Organism: Homo sapiens

Components:
HMGB3 (High mobility group protein B3, UniProt O15347)
EDF1 (Endothelial differentiation-related factor 1, UniProt O60869)
HMGB1 (High mobility group protein B1, UniProt P09429)
EIF4B (Eukaryotic translation initiation factor 4B, UniProt P23588)
HMGB2 (High mobility group protein B2, UniProt P26583)
MAP4 (Microtubule-associated protein 4, UniProt P27816)
GTF2B (Transcription initiation factor IIB, UniProt Q00403)
CALD1 (Caldesmon, UniProt Q05682)
FAM50A (Protein FAM50A, UniProt Q14320)
LRRC47 (Leucine-rich repeat-containing protein 47, UniProt Q8N1G4)
CHMP6 (Charged multivesicular body protein 6, UniProt Q96FZ7)
SNF8 (Vacuolar-sorting protein SNF8, UniProt Q96H20)
RTF2 (Replication termination factor 2, UniProt Q9BY42)
API5 (Apoptosis inhibitor 5, UniProt Q9BZZ5)
CHMP2B (Charged multivesicular body protein 2b, UniProt Q9UQN3)
FAM50B (Protein FAM50B, UniProt Q9Y247)

hu.MAP: huMAP3_12523.1
Evidence: machine learning method evidence used in automatic assertion (ECO:0008004)

Complex: Predicted complex API5-CALD1-CHMP2B-CHMP6 and others
Complex Portal accession: CPX-10688